# Pyrimidine Ribonucleosides Degradation (SMP0501861)

Organism: Brevundimonas bacteroides DSM 4726
Category: Metabolite Pathway / Metabolic
Propagated by homology from SMP0002038

## Compounds and other labels in the diagram
3'-UMP; Ammonium; Cytidine; D-Ribose 5-phosphate; Magnesium; Ribose 1-phosphate; Uracil; Uridine; Uridine 2',3'-cyclic phosphate 

## Summary
Cytidine and uridine are transported through their corresponding nucleoside hydrogen symporters. Once cytidine is incorporated into the cytosol, it is deaminated through a reaction with water and a hydrogen ion through a cytidine deaminase resulting in the release of ammonium and uridine. Uridine is then lyased by a phosphate through a uridine phosphorylase resulting in the release of a uracil and an alpha-D-ribose-1-phosphate. This compound is then transformed into an isomer D-ribose 5-phosphate through an alpha-D-ribose 1,5-phosphomutase. This compound is then incorporated into the pentose phosphate pathway.